Prephenate biosynthesis in Immundisolibacter cernigliae

Class: Metabolic intermediate biosynthesis. Proteins placed by automatic annotation (unreviewed entries).

Sub-pathway: prephenate from chorismate
Step 1 of 1: chorismate mutase (EC 5.4.99.5); prephenate dehydratase (EC 4.2.1.51). Genes: PG2T_12935 (A0A1B1YW75)
  chorismate = prephenate [RHEA:13897]
  prephenate + H(+) = 3-phenylpyruvate + CO2 + H2O [RHEA:21648]
